A KEGG organism pathway
Organism: Phytobacter diazotrophicus (Prokaryotes > Bacteria > Enterobacteria > Phytobacter)
Derived from the reference map by orthology, which does not show that the pathway is active here.

Reactions
- L-Selenocysteine => L-Alanine + Hydrogen selenide. L-Selenocysteine + Reduced acceptor <=> Hydrogen selenide + L-Alanine + Acceptor (R03599, EC 4.4.1.16). Catalysed by cysteine desulfurase / selenocysteine lyase: sufS (HHA33_13040).
- Hydrogen selenide => Selenophosphoric acid. ATP + Hydrogen selenide + H2O <=> AMP + Selenophosphoric acid + Orthophosphate (R03595, EC 2.7.9.3). Catalysed by selenide, water dikinase: selD (HHA33_12595).
- L-Seryl-tRNA(Sec) + Selenophosphoric acid => L-Selenocysteinyl-tRNA(Sec). L-Seryl-tRNA(Sec) + Selenophosphoric acid <=> L-Selenocysteinyl-tRNA(Sec) + Orthophosphate (R08219, EC 2.9.1.1). Catalysed by L-seryl-tRNA(Ser) seleniumtransferase: selA (HHA33_02945), HHA33_25200.
- Selenate => Adenylyl selenate. ATP + Selenate <=> Diphosphate + Adenylyl selenate (R04929, EC 2.7.7.4). Catalysed by sulfate adenylyltransferase subunit 1: cysN (HHA33_07425); sulfate adenylyltransferase subunit 2: cysD (HHA33_07420).
- Se-Methyl-L-selenocysteine => Methaneselenol. Se-Methyl-L-selenocysteine + H2O <=> Pyruvate + Ammonia + Methaneselenol (R09366, EC 4.4.1.1). Catalysed by cystathionine gamma-lyase: HHA33_07035.
- L-Selenocysteine => L-Selenocystathionine. O-Phosphorylhomoserine + L-Selenocysteine <=> L-Selenocystathionine + Orthophosphate (R04944, EC 2.5.1.48). Catalysed by cystathionine gamma-synthase: metB (HHA33_01550).
- L-Selenocystathionine => Selenohomocysteine. L-Selenocystathionine + H2O <=> Selenohomocysteine + Ammonia + Pyruvate (R04941, EC 4.4.1.13). Catalysed by cysteine-S-conjugate beta-lyase: metC (HHA33_06135), metC (HHA33_09675).
- Selenohomocysteine => L-Selenomethionine. Selenohomocysteine + 5-Methyltetrahydropteroyltri-L-glutamate <=> L-Selenomethionine + Tetrahydropteroyltri-L-glutamate (R09365, EC 2.1.1.13, 2.1.1.14). Catalysed by 5-methyltetrahydrofolate--homocysteine methyltransferase: metH (HHA33_00635); 5-methyltetrahydropteroyltriglutamate--homocysteine methyltransferase: metE (HHA33_01060), HHA33_13440.
- L-Selenomethionine => Methaneselenol. L-Selenomethionine + H2O <=> Methaneselenol + Ammonia + 2-Oxobutanoate (R04770, EC 4.4.1.1). Catalysed by cystathionine gamma-lyase: HHA33_07035.
- L-Selenomethionine => Selenomethionyl-tRNA(Met). ATP + L-Selenomethionine + tRNA(Met) <=> AMP + Diphosphate + Selenomethionyl-tRNA(Met) (R04773, EC 6.1.1.10). Catalysed by methionyl-tRNA synthetase: metG (HHA33_10695).
- L-Selenocysteine => L-Selenocystathionine. O-Succinyl-L-homoserine + L-Selenocysteine <=> L-Selenocystathionine + Succinate (R04946, EC 2.5.1.48). Catalysed by cystathionine gamma-synthase: metB.
- Selenite => Hydrogen selenide. Hydrogen selenide + 3 NADP+ + 3 H2O <=> Selenite + 3 NADPH + 5 H+ (R03596, EC 1.8.1.9). Catalysed by thioredoxin reductase (NADPH): trxB (HHA33_19180).
- Methylselenic acid => Methaneselenol. 2 NADPH + 2 H+ + Methylselenic acid <=> 2 NADP+ + 2 H2O + Methaneselenol (R09372, EC 1.8.1.9). Catalysed by thioredoxin reductase (NADPH): trxB.

The pathway described above: Selenocompound metabolism - Phytobacter diazotrophicus
KEGG pathway pdz00450
Class: Metabolism > Metabolism of other amino acids
